A KEGG organism pathway
Organism: Citrobacter freundii CFNIH1 (Prokaryotes > Bacteria > Enterobacteria > Citrobacter)
Genes are placed on KEGG's reference pathway by orthology. The organism may not use every step.

Interactions and regulation (reference wiring, genes placed by orthology):
* Key: -> activation, -| inhibition, => induced expression, =| repressed expression, --- binding, -+- dissociation, ..> indirect effect, -/- lost interaction, ... state change.
* CFNIH1_20625 [cheA] -> CFNIH1_20590 [cheY]; CFNIH1_20595 [cheB]; CFNIH1_22915 [cheV] (phosphorylation)
* CFNIH1_20595 [cheB] -> CFNIH1_02265 [mcp] group (CFNIH1_02265 [mcp], CFNIH1_17810 [mcp], CFNIH1_23290 [mcp], CFNIH1_08685 [tsr], CFNIH1_08780 [tsr], CFNIH1_09415 [tsr], CFNIH1_20610 [tar], CFNIH1_18295 [trg], CFNIH1_11675 [tap], CFNIH1_20605 [tap]); CFNIH1_02675 [aer]/CFNIH1_18070 [aer] (demethylation, inhibition)
* CFNIH1_02675 [aer]/CFNIH1_18070 [aer] -> the complex of CFNIH1_20620 [cheW] + CFNIH1_20625 [cheA]
* CFNIH1_02265 [mcp] group -> the complex of CFNIH1_20620 [cheW] + CFNIH1_20625 [cheA]
* CFNIH1_20590 [cheY] ..> the complex of fliN/CFNIH1_10880 [fliN] + fliM/CFNIH1_10885 [fliM] + fliG
* the complex of fliN/CFNIH1_10880 [fliN] + fliM/CFNIH1_10885 [fliM] + fliG ..> the complex of CFNIH1_11080 [motA]/CFNIH1_20635 [motA] + motB/CFNIH1_11085 [motB]
* CFNIH1_20600 [cheR] -> CFNIH1_02265 [mcp] group; CFNIH1_02675 [aer]/CFNIH1_18070 [aer] (methylation, inhibition)
* CFNIH1_20585 [cheZ] -| CFNIH1_20590 [cheY] (dephosphorylation)
* fliN/CFNIH1_10880 [fliN] -| CFNIH1_20590 [cheY] (dephosphorylation)
* Maltose -> malE
* malE -> CFNIH1_20610 [tar]
* CFNIH1_20610 [tar] -> the complex of CFNIH1_20620 [cheW] + CFNIH1_20625 [cheA]
* D-Ribose -> CFNIH1_00955 [rbsB]/CFNIH1_06800 [rbsB]/CFNIH1_08095 [rbsB]
* CFNIH1_00955 [rbsB]/CFNIH1_06800 [rbsB]/CFNIH1_08095 [rbsB] -> CFNIH1_18295 [trg]
* CFNIH1_18295 [trg] -> the complex of CFNIH1_20620 [cheW] + CFNIH1_20625 [cheA]
* D-Galactose -> CFNIH1_22040 [mglB]
* CFNIH1_22040 [mglB] -> CFNIH1_18295 [trg]
* Dipeptide -> CFNIH1_05315 [dppA]/CFNIH1_18120 [dppA]
* CFNIH1_05315 [dppA]/CFNIH1_18120 [dppA] -> CFNIH1_11675 [tap]/CFNIH1_20605 [tap]
* CFNIH1_11675 [tap]/CFNIH1_20605 [tap] -> the complex of CFNIH1_20620 [cheW] + CFNIH1_20625 [cheA]
* Serine -> CFNIH1_08685 [tsr]/CFNIH1_08780 [tsr]/CFNIH1_09415 [tsr]
* CFNIH1_08685 [tsr]/CFNIH1_08780 [tsr]/CFNIH1_09415 [tsr] -> the complex of CFNIH1_20620 [cheW] + CFNIH1_20625 [cheA]
* L-Aspartate -> CFNIH1_20610 [tar]

Genes:
* CFNIH1_02265: chemotaxis protein [K03406]
* CFNIH1_17810: chemotaxis protein [K03406]
* CFNIH1_23290: chemotaxis protein [K03406]
* CFNIH1_08685: chemotaxis protein [K05874]
* CFNIH1_08780: chemotaxis protein [K05874]
* CFNIH1_09415: chemotaxis protein [K05874]
* CFNIH1_20610: chemotaxis protein [K05875]
* CFNIH1_18295: chemotaxis protein [K05876]
* CFNIH1_11675: chemotaxis protein [K05877]
* CFNIH1_20605: methyl-accepting protein IV [K05877]
* CFNIH1_02675: aerotaxis receptor Aer [K03776]
* CFNIH1_18070: chemotaxis protein [K03776]
* malE (CFNIH1_07845): sugar ABC transporter substrate-binding protein [K10108]
* CFNIH1_00955: LacI family transcriptional regulator [K10439]
* CFNIH1_06800: D-ribose transporter subunit RbsB [K10439]
* CFNIH1_08095: transcriptional regulator [K10439]
* CFNIH1_22040: sugar ABC transporter substrate-binding protein [K10540]
* CFNIH1_05315: peptide ABC transporter substrate-binding protein [K12368]
* CFNIH1_18120: peptide ABC transporter substrate-binding protein [K12368]
* CFNIH1_20625: chemotaxis protein CheA [K03407; EC 2.7.13.3]
* CFNIH1_20620: chemotaxis protein CheW [K03408]
* CFNIH1_20590: chemotaxis protein CheY [K03413]
* CFNIH1_20585: chemotaxis protein CheZ [K03414]
* CFNIH1_20595: chemotaxis protein [K03412; EC 3.1.1.61, 3.5.1.44]
* CFNIH1_22915: chemotaxis protein CheV [K03415]
* CFNIH1_20600: chemotaxis protein CheR [K00575; EC 2.1.1.80]
* fliG (CFNIH1_10905): flagellar motor switch protein G [K02410]
* fliG (CFNIH1_20910): flagellar motor switch protein G [K02410]
* CFNIH1_10885: hypothetical protein [K02416]
* fliM (CFNIH1_20940): flagellar motor switch protein FliM [K02416]
* CFNIH1_10880: hypothetical protein [K02417]
* fliN (CFNIH1_20945): flagellar motor switch protein FliN [K02417]
* CFNIH1_11080: flagellar motor protein MotA [K02556]
* CFNIH1_20635: flagellar motor protein MotA [K02556]
* CFNIH1_11085: cell envelope biogenesis protein OmpA [K02557]
* motB (CFNIH1_20630): flagellar motor protein MotB [K02557]

The pathway described above: Bacterial chemotaxis - Citrobacter freundii CFNIH1
KEGG pathway cfd02030
Class: Cellular Processes > Cell motility
